# Enzyme classification > EC_2 transferases (part 1 of 3)

Organism: Saccharum spontaneum
Source: MapMan bin assignment (PLAZA 5.0)

Enzyme classification > EC_2 transferases > EC_2.1 transferase transferring one-carbon group (161):
Sspon.01G0000660-1A, Sspon.01G0006280-1A, Sspon.01G0009130-1T, Sspon.01G0009130-2C, Sspon.01G0015990-1A, Sspon.01G0016020-1A, Sspon.01G0027940-1A, Sspon.01G0028600-1A, Sspon.01G0028600-2B, Sspon.01G0028600-3D, Sspon.01G0030790-1A, Sspon.01G0030790-3D, Sspon.01G0055120-1C, Sspon.02G0015990-1A, Sspon.02G0015990-1P, Sspon.02G0015990-2B, Sspon.02G0015990-3C, Sspon.02G0015990-4D, Sspon.02G0019110-1A, Sspon.02G0019110-1P, Sspon.02G0019110-2B, Sspon.02G0019110-3C, Sspon.02G0019110-4D, Sspon.02G0022480-1A, Sspon.02G0022480-2B,
Sspon.02G0022480-4D, Sspon.02G0024390-1A, Sspon.02G0024390-1P, Sspon.02G0024390-2B, Sspon.02G0024390-3D, Sspon.02G0039360-1P, Sspon.02G0040860-1B, Sspon.02G0040860-1P, Sspon.02G0040860-2C, Sspon.02G0040870-1B, Sspon.02G0040880-1B, Sspon.02G0040880-2D, Sspon.02G0050120-1C, Sspon.03G0006270-1A, Sspon.03G0027800-2C, Sspon.03G0027810-1B, Sspon.03G0027810-2C, Sspon.03G0027820-1B, Sspon.03G0030600-2C, Sspon.03G0031580-1B, Sspon.03G0031580-1P, Sspon.03G0031580-2C, Sspon.03G0044860-1D, Sspon.03G0045500-1D, Sspon.04G0004540-1A,
Sspon.04G0005130-3C, Sspon.04G0013280-1A, Sspon.04G0013280-2D, Sspon.04G0018680-1A, Sspon.04G0018680-3D, Sspon.04G0018690-1A, Sspon.04G0018690-1T, Sspon.04G0018690-2C, Sspon.04G0021730-1B, Sspon.04G0023260-1B, Sspon.04G0029060-1B, Sspon.04G0030780-1C, Sspon.04G0030780-2D, Sspon.04G0030790-1C, Sspon.04G0030790-2D, Sspon.04G0032000-2D, Sspon.05G0013820-1A, Sspon.05G0013820-2D, Sspon.05G0015840-1T, Sspon.05G0015840-2B, Sspon.05G0016130-1A, Sspon.05G0016130-2B, Sspon.05G0016130-3C, Sspon.05G0017020-1A, Sspon.05G0017020-2B,
Sspon.05G0017020-3C, Sspon.05G0018910-1A, Sspon.05G0018910-2C, Sspon.05G0018910-3D, Sspon.05G0026570-1T, Sspon.05G0026570-2D, Sspon.06G0000790-1A, Sspon.06G0000790-1P, Sspon.06G0000790-2B, Sspon.06G0000790-3D, Sspon.06G0000930-1T, Sspon.06G0000930-2B, Sspon.06G0000930-3D, Sspon.06G0003580-1A, Sspon.06G0003580-2B, Sspon.06G0003580-3D, Sspon.06G0006710-1A, Sspon.06G0006710-2D, Sspon.06G0009240-1A, Sspon.06G0009240-1T, Sspon.06G0009240-2B, Sspon.06G0010280-1A, Sspon.06G0010980-1A, Sspon.06G0012160-1A, Sspon.06G0012160-2D,
Sspon.06G0013830-1A, Sspon.06G0014210-1A, Sspon.06G0014820-2B, Sspon.06G0018810-1A, Sspon.06G0018810-1T, Sspon.06G0018810-2B, Sspon.06G0018810-3C, Sspon.06G0018810-4D, Sspon.06G0018880-1A, Sspon.06G0018880-2C, Sspon.06G0019370-1B, Sspon.06G0019370-2C, Sspon.06G0021850-1B, Sspon.06G0021850-2C, Sspon.06G0021860-1B, Sspon.06G0021860-3D, Sspon.06G0022490-2C, Sspon.06G0022490-3D, Sspon.06G0027990-1C, Sspon.07G0001360-1A, Sspon.07G0001360-3D, Sspon.07G0004270-1A, Sspon.07G0004270-1P, Sspon.07G0004280-1A, Sspon.07G0004300-1A,
Sspon.07G0004300-1T, Sspon.07G0004300-2B, Sspon.07G0004300-3D, Sspon.07G0004310-1A, Sspon.07G0010430-2C, Sspon.07G0013100-1A, Sspon.07G0013100-1P, Sspon.07G0013100-2D, Sspon.07G0016510-1A, Sspon.07G0016510-2B, Sspon.07G0016510-3C, Sspon.07G0017110-1A, Sspon.07G0017110-2C, Sspon.07G0022610-1B, Sspon.07G0022610-2C, Sspon.07G0022630-1B, Sspon.07G0022630-2D, Sspon.07G0022640-1B, Sspon.07G0022690-2C, Sspon.07G0026430-1B, Sspon.07G0029570-1B, Sspon.07G0029570-1P, Sspon.07G0029640-1B, Sspon.07G0029640-1P, Sspon.07G0029640-2D,
Sspon.07G0037160-1D, Sspon.07G0038110-1D, Sspon.08G0010850-2B, Sspon.08G0010850-3C, Sspon.08G0010900-1A, Sspon.08G0010900-2B, Sspon.08G0010900-3C, Sspon.08G0013940-1P, Sspon.08G0013940-2D, Sspon.08G0013970-3D, Sspon.08G0021230-2D

Enzyme classification > EC_2 transferases > EC_2.2 transferase transferring aldehyde or ketonic group (4):
- Sspon.06G0011180-1A
- Sspon.06G0011180-2B
- Sspon.06G0011180-4D
- Sspon.06G0011190-4D

Enzyme classification > EC_2 transferases > EC_2.3 acyltransferase (278):
Sspon.02G0014530-2P, Sspon.08G0015300-1A, Sspon.06G0016840-1A, Sspon.08G0014660-1A, Sspon.03G0043050-1C, Sspon.01G0016040-1A, Sspon.07G0028350-1B, Sspon.05G0004690-1A, Sspon.03G0002420-3C, Sspon.07G0013600-1A, Sspon.07G0025720-3D, Sspon.07G0013620-3C, Sspon.04G0012880-2D, Sspon.06G0014790-2D, Sspon.08G0014870-1P, Sspon.01G0061190-1D, Sspon.06G0014800-3C, Sspon.01G0046300-1B, Sspon.04G0007080-4D, Sspon.02G0039960-2C, Sspon.02G0036270-2C, Sspon.04G0010370-1T, Sspon.01G0017790-3C, Sspon.03G0016050-1A, Sspon.06G0013030-3C,
Sspon.02G0029840-2C, Sspon.01G0020920-3C, Sspon.06G0010250-3C, Sspon.05G0004680-1A, Sspon.02G0024950-2B, Sspon.01G0037680-1B, Sspon.02G0040290-1B, Sspon.02G0039950-1B, Sspon.07G0013620-1T, Sspon.04G0001680-2B, Sspon.02G0007050-1A, Sspon.03G0019720-1A, Sspon.05G0006090-3C, Sspon.03G0020640-2B, Sspon.02G0007050-2T, Sspon.04G0022040-3D, Sspon.01G0017100-2D, Sspon.06G0026150-1B, Sspon.05G0006090-1A, Sspon.02G0038700-1B, Sspon.02G0014540-1A, Sspon.08G0027580-1C, Sspon.05G0006090-4D, Sspon.07G0013620-2B, Sspon.03G0020640-3D,
Sspon.06G0034850-1D, Sspon.08G0006640-2C, Sspon.03G0011320-3C, Sspon.01G0015630-1A, Sspon.04G0022040-1B, Sspon.06G0010260-1P, Sspon.05G0034400-1C, Sspon.03G0016060-1A, Sspon.03G0022570-1P, Sspon.03G0035760-2T, Sspon.01G0012220-2B, Sspon.01G0036500-2C, Sspon.06G0010250-2B, Sspon.06G0014770-2B, Sspon.08G0014890-2B, Sspon.05G0015610-1A, Sspon.05G0020290-1A, Sspon.07G0011630-1A, Sspon.03G0018270-2C, Sspon.05G0027740-1B, Sspon.02G0014540-2C, Sspon.03G0022570-1A, Sspon.08G0012740-1P, Sspon.05G0004680-2D, Sspon.06G0026150-2C,
Sspon.07G0025720-1B, Sspon.06G0010290-2B, Sspon.04G0001680-4D, Sspon.08G0012740-3T, Sspon.08G0014660-2B, Sspon.07G0013610-1A, Sspon.01G0037320-1B, Sspon.08G0015300-3D, Sspon.03G0022570-2B, Sspon.03G0018270-3D, Sspon.07G0025720-2C, Sspon.05G0015610-1P, Sspon.02G0036270-1T, Sspon.02G0007030-1A, Sspon.02G0039950-3D, Sspon.08G0012740-4T, Sspon.06G0032640-1C, Sspon.08G0012740-4D, Sspon.01G0041620-1B, Sspon.01G0017100-1A, Sspon.05G0015610-2C, Sspon.06G0010260-2C, Sspon.02G0039950-1P, Sspon.06G0005590-4D, Sspon.02G0007050-2D,
Sspon.03G0002420-2B, Sspon.02G0036270-2T, Sspon.07G0017060-3D, Sspon.07G0025680-1B, Sspon.02G0007050-1P, Sspon.02G0014530-2B, Sspon.02G0016600-1A, Sspon.03G0011310-1A, Sspon.04G0022040-2C, Sspon.03G0011320-2B, Sspon.05G0015850-1A, Sspon.03G0016050-2C, Sspon.02G0059650-1D, Sspon.02G0014530-4D, Sspon.06G0005590-2B, Sspon.01G0015960-1T, Sspon.03G0020600-2B, Sspon.01G0033810-2B, Sspon.01G0033810-3D, Sspon.01G0043000-1B, Sspon.01G0036500-1B, Sspon.02G0014530-3C, Sspon.06G0014780-1A, Sspon.07G0025680-2C, Sspon.08G0006640-1A,
Sspon.01G0016040-3C, Sspon.08G0014890-1P, Sspon.06G0035000-1D, Sspon.01G0015160-2C, Sspon.07G0013650-1A, Sspon.03G0032860-1B, Sspon.03G0035760-2C, Sspon.08G0014890-3D, Sspon.06G0025660-1B, Sspon.03G0018270-1A, Sspon.04G0001680-1A, Sspon.08G0020870-1B, Sspon.02G0014530-1A, Sspon.04G0010370-3C, Sspon.07G0011630-2C, Sspon.06G0014800-4D, Sspon.08G0003220-2C, Sspon.08G0012740-2P, Sspon.07G0013650-1P, Sspon.06G0026950-2C, Sspon.02G0036270-2P, Sspon.05G0004680-1P, Sspon.03G0035760-3D, Sspon.02G0029840-1A, Sspon.02G0007050-3P,
Sspon.08G0014890-1A, Sspon.08G0012740-1T, Sspon.08G0012740-3P, Sspon.03G0022570-3C, Sspon.08G0006650-2C, Sspon.03G0002420-1A, Sspon.01G0046300-2D, Sspon.06G0021870-1B, Sspon.02G0024950-3D, Sspon.06G0017100-1A, Sspon.01G0012200-2C, Sspon.03G0020640-2P, Sspon.02G0024950-1A, Sspon.05G0030310-2C, Sspon.04G0007080-2B, Sspon.05G0020290-2B, Sspon.08G0012740-2B, Sspon.03G0041210-1C, Sspon.01G0017790-1A, Sspon.05G0022580-1P, Sspon.06G0026950-1B, Sspon.01G0045130-1B, Sspon.03G0002420-1P, Sspon.08G0006650-3D, Sspon.03G0035760-1T,
Sspon.05G0019500-1A, Sspon.03G0016060-2B, Sspon.08G0006650-1A, Sspon.01G0020920-4D, Sspon.04G0007090-2C, Sspon.03G0023190-2B, Sspon.01G0012200-1A, Sspon.06G0032330-1C, Sspon.01G0036500-1P, Sspon.01G0015960-1A, Sspon.01G0015160-3D, Sspon.01G0041630-1B, Sspon.02G0007030-2B, Sspon.06G0014780-2B, Sspon.04G0030510-1P, Sspon.01G0015630-3D, Sspon.06G0002100-3D, Sspon.01G0016040-4D, Sspon.02G0039950-2C, Sspon.01G0020920-1A, Sspon.07G0013650-2B, Sspon.01G0015160-1A, Sspon.03G0011320-1A, Sspon.02G0039950-2P, Sspon.01G0051120-1C,
Sspon.04G0010370-1P, Sspon.02G0036270-1B, Sspon.01G0016040-2B, Sspon.06G0010260-1A, Sspon.08G0023560-2D, Sspon.08G0023560-1B, Sspon.04G0001680-3C, Sspon.01G0045130-2D, Sspon.04G0030510-1C, Sspon.01G0017790-2B, Sspon.08G0003220-1A, Sspon.02G0007050-2P, Sspon.06G0005590-1A, Sspon.06G0021870-2D, Sspon.04G0010370-2B, Sspon.06G0034640-1D, Sspon.03G0047230-1D, Sspon.08G0012740-3C, Sspon.08G0003220-3D, Sspon.06G0005590-3C, Sspon.01G0057560-1D, Sspon.08G0015300-2B, Sspon.02G0057410-1D, Sspon.01G0020920-2B, Sspon.01G0052630-1C,
Sspon.03G0022570-4D, Sspon.04G0030510-2D, Sspon.06G0014790-1A, Sspon.05G0006090-1T, Sspon.05G0015610-2P, Sspon.02G0056220-1D, Sspon.02G0007030-3D, Sspon.07G0013620-4D, Sspon.06G0010260-2P, Sspon.01G0021450-2C, Sspon.02G0050510-2D, Sspon.01G0015960-4D, Sspon.04G0012880-1A, Sspon.05G0015850-3D, Sspon.03G0032800-1B, Sspon.03G0020640-1A, Sspon.07G0013610-2C, Sspon.05G0006090-2B, Sspon.08G0024490-1B, Sspon.08G0012740-1A, Sspon.02G0036270-3D, Sspon.01G0014300-2C, Sspon.01G0015960-2B, Sspon.01G0033810-1A, Sspon.05G0015850-2B,
Sspon.06G0010250-1A, Sspon.03G0002420-2P, Sspon.06G0021150-1B, Sspon.01G0054420-1C, Sspon.01G0046300-1P, Sspon.05G0004840-1A, Sspon.05G0019500-2B, Sspon.03G0023190-1A, Sspon.07G0013600-2B, Sspon.01G0021450-1A, Sspon.06G0014800-2B, Sspon.02G0050510-1C, Sspon.08G0012740-2T, Sspon.01G0015630-2C, Sspon.07G0013600-3C, Sspon.08G0015310-1A, Sspon.02G0016600-2D, Sspon.03G0035760-1B, Sspon.03G0041210-2D, Sspon.02G0036270-1P, Sspon.01G0030730-2D, Sspon.05G0015610-1T, Sspon.08G0014660-3D, Sspon.05G0030310-1B, Sspon.06G0014800-1A,
Sspon.01G0060240-1D, Sspon.04G0010370-1A, Sspon.01G0030730-1A

Enzyme classification > EC_2 transferases > EC_2.4 glycosyltransferase (705):
Sspon.08G0017870-1P, Sspon.02G0006950-2B, Sspon.07G0004220-3C, Sspon.07G0009780-2P, Sspon.08G0011280-2D, Sspon.03G0031260-1B, Sspon.02G0052030-1C, Sspon.02G0005440-1T, Sspon.05G0006760-1P, Sspon.06G0014980-2B, Sspon.01G0043590-1B, Sspon.08G0015240-1A, Sspon.06G0011000-1A, Sspon.02G0048150-2D, Sspon.07G0003820-1A, Sspon.01G0049750-2P, Sspon.05G0014220-3C, Sspon.08G0002590-1A, Sspon.03G0010440-1A, Sspon.05G0010210-3C, Sspon.02G0015480-4D, Sspon.08G0002570-1T, Sspon.08G0011390-2B, Sspon.03G0022010-1A, Sspon.03G0007020-3D,
Sspon.04G0010060-1A, Sspon.08G0017870-3D, Sspon.04G0033260-1C, Sspon.08G0010090-2B, Sspon.04G0009760-2P, Sspon.04G0012660-2C, Sspon.02G0015500-1A, Sspon.07G0018390-1A, Sspon.04G0026590-1B, Sspon.08G0010090-1A, Sspon.05G0026710-2D, Sspon.06G0008550-1A, Sspon.02G0030160-1A, Sspon.02G0048180-1C, Sspon.03G0019250-3D, Sspon.04G0019410-3C, Sspon.06G0008540-1A, Sspon.02G0004930-3D, Sspon.02G0015500-3C, Sspon.03G0010440-1P, Sspon.07G0009780-2B, Sspon.04G0009760-2B, Sspon.03G0040880-1C, Sspon.07G0003790-1A, Sspon.04G0012130-1A,
Sspon.02G0015060-1P, Sspon.05G0035250-1C, Sspon.04G0012120-1A, Sspon.01G0049750-1P, Sspon.02G0007400-2B, Sspon.02G0040680-1P, Sspon.08G0006740-3D, Sspon.04G0008130-1A, Sspon.03G0004130-2P, Sspon.03G0007050-1A, Sspon.02G0022670-2B, Sspon.02G0041290-1B, Sspon.03G0004130-1A, Sspon.07G0003320-1A, Sspon.08G0014230-2B, Sspon.01G0031480-1A, Sspon.04G0012650-1A, Sspon.08G0011390-4D, Sspon.02G0048170-2D, Sspon.05G0019730-3D, Sspon.08G0021850-1P, Sspon.08G0006780-3D, Sspon.05G0014220-1P, Sspon.08G0002580-1T, Sspon.04G0034520-1C,
Sspon.02G0030160-1P, Sspon.01G0043590-2C, Sspon.07G0005120-1A, Sspon.05G0024710-1B, Sspon.02G0006970-1A, Sspon.01G0009370-2B, Sspon.08G0028790-1D, Sspon.02G0005440-2C, Sspon.08G0011120-4D, Sspon.07G0009780-1A, Sspon.03G0025540-1P, Sspon.06G0022820-1B, Sspon.03G0039730-2D, Sspon.02G0010070-2C, Sspon.01G0047130-1B, Sspon.07G0017040-1A, Sspon.03G0029430-1B, Sspon.02G0015480-1P, Sspon.03G0036440-3D, Sspon.04G0010060-2B, Sspon.08G0022220-1B, Sspon.02G0056320-1D, Sspon.01G0006090-1A, Sspon.02G0021820-1A, Sspon.08G0002610-3C,
Sspon.06G0008650-1A, Sspon.03G0022010-3C, Sspon.08G0002580-2B, Sspon.02G0030160-2C, Sspon.02G0037510-1B, Sspon.01G0043590-3D, Sspon.01G0053300-1C, Sspon.02G0037510-3D, Sspon.02G0015470-1P, Sspon.02G0003850-1A, Sspon.02G0004930-2B, Sspon.05G0003790-2B, Sspon.03G0007190-1A, Sspon.07G0003680-2P, Sspon.05G0010210-1A, Sspon.01G0023770-1A, Sspon.05G0024710-3D, Sspon.06G0008650-2C, Sspon.02G0021730-1A, Sspon.04G0009760-1A, Sspon.02G0056330-1D, Sspon.02G0021820-2C, Sspon.07G0009780-4D, Sspon.04G0005860-1T, Sspon.08G0009350-2D,
Sspon.02G0030160-3D, Sspon.04G0003030-1A, Sspon.02G0021730-3C, Sspon.02G0021730-1P, Sspon.04G0010060-3C, Sspon.06G0035710-1D, Sspon.06G0003300-4D, Sspon.03G0040810-1P, Sspon.08G0011770-1P, Sspon.05G0014220-4P, Sspon.02G0021710-2B, Sspon.08G0006680-1P, Sspon.08G0006690-4D, Sspon.02G0046110-1C, Sspon.01G0025770-1T, Sspon.02G0015500-4D, Sspon.05G0010240-1P, Sspon.08G0011110-2B, Sspon.03G0019250-2C, Sspon.08G0017870-1B, Sspon.01G0009370-3D, Sspon.02G0022680-1T, Sspon.04G0013190-1A, Sspon.02G0001240-1A, Sspon.02G0006950-1A,
Sspon.04G0026390-1B, Sspon.08G0006780-1P, Sspon.02G0009780-1A, Sspon.06G0005880-3C, Sspon.04G0033260-2D, Sspon.03G0036440-2C, Sspon.08G0008470-1A, Sspon.01G0049600-1B, Sspon.05G0003790-3C, Sspon.07G0004810-1A, Sspon.02G0006420-1A, Sspon.06G0003300-1P, Sspon.08G0000540-2B, Sspon.08G0002570-2T, Sspon.02G0016450-1A, Sspon.08G0010110-2C, Sspon.05G0026710-1B, Sspon.03G0006820-1P, Sspon.07G0003660-3D, Sspon.03G0004130-4D, Sspon.06G0006020-2B, Sspon.03G0007020-1A, Sspon.02G0040680-1B, Sspon.02G0022680-1P, Sspon.01G0025530-2C,
Sspon.04G0010670-3D, Sspon.05G0010210-4D, Sspon.07G0004840-1A, Sspon.04G0016150-2B, Sspon.03G0040810-1C, Sspon.08G0021850-1B, Sspon.02G0015500-2B, Sspon.04G0001910-4D, Sspon.04G0031280-1C, Sspon.06G0010480-3C, Sspon.04G0037280-1D, Sspon.01G0009370-1A, Sspon.03G0022010-2B, Sspon.01G0003960-1A, Sspon.02G0030160-1T, Sspon.07G0017040-2B, Sspon.02G0052030-2D, Sspon.08G0014210-3D, Sspon.04G0029050-1B, Sspon.05G0038620-1D, Sspon.04G0019410-4D, Sspon.08G0014350-2D, Sspon.03G0040890-1C, Sspon.08G0017970-1B, Sspon.07G0003830-1P,
Sspon.08G0026120-1C, Sspon.07G0021960-1B, Sspon.02G0010130-1A, Sspon.08G0006690-1P, Sspon.01G0051730-2D, Sspon.02G0021780-2T, Sspon.07G0004830-4D, Sspon.04G0003030-3C, Sspon.05G0023340-3D, Sspon.07G0018390-2B, Sspon.02G0021770-1A, Sspon.08G0002610-2B, Sspon.05G0019730-2B, Sspon.02G0015040-1A, Sspon.05G0010240-1A, Sspon.05G0000750-2D, Sspon.01G0049770-1B, Sspon.02G0003190-3C, Sspon.03G0022010-1T, Sspon.08G0006690-2B, Sspon.07G0026880-2C, Sspon.05G0003790-4D, Sspon.02G0035580-2D, Sspon.01G0049750-2D, Sspon.01G0028340-2D,
Sspon.04G0013190-2B, Sspon.02G0036790-1B, Sspon.08G0015240-3D, Sspon.08G0017150-1A, Sspon.02G0048180-2D, Sspon.02G0009780-2C, Sspon.01G0018580-1A, Sspon.08G0021860-1B, Sspon.02G0022680-2B, Sspon.02G0040530-1B, Sspon.02G0040680-2C, Sspon.07G0004810-2B, Sspon.05G0006760-3C, Sspon.02G0021780-1T, Sspon.02G0015470-1A, Sspon.03G0006820-3C, Sspon.02G0040680-2P, Sspon.04G0009770-1A, Sspon.02G0005450-2B, Sspon.02G0021810-3D, Sspon.01G0049690-1P, Sspon.05G0024360-1B, Sspon.02G0006420-1T, Sspon.03G0008260-1A, Sspon.08G0011770-2B,
Sspon.01G0013020-2P, Sspon.01G0056530-1C, Sspon.02G0010110-1A, Sspon.03G0006820-3P, Sspon.02G0057570-1D, Sspon.02G0056310-1D, Sspon.08G0006680-2P, Sspon.05G0003790-1A, Sspon.08G0022720-2D, Sspon.01G0049690-2D, Sspon.04G0009760-3C, Sspon.02G0015480-1A, Sspon.02G0003190-1A, Sspon.08G0021850-3D, Sspon.02G0022670-1P, Sspon.01G0032820-2B, Sspon.02G0005450-1A, Sspon.06G0008620-1A, Sspon.02G0010140-2C, Sspon.06G0011000-4D, Sspon.07G0003320-3D, Sspon.04G0029050-2D, Sspon.02G0040710-1B, Sspon.05G0014220-2P, Sspon.06G0016460-3D,
Sspon.03G0007050-3C, Sspon.07G0004830-1P, Sspon.07G0025580-2D, Sspon.03G0007190-4D, Sspon.04G0009760-3P, Sspon.01G0041780-1B, Sspon.01G0017680-3C, Sspon.03G0007050-1P, Sspon.02G0021770-2D, Sspon.01G0031990-1A, Sspon.05G0023340-2C, Sspon.03G0006820-1A, Sspon.08G0006680-3C, Sspon.01G0049750-1B, Sspon.04G0016150-3C, Sspon.08G0006740-1T, Sspon.03G0031200-1B, Sspon.08G0006680-4D, Sspon.02G0006420-4D, Sspon.02G0021810-2B, Sspon.05G0019690-1A, Sspon.05G0019310-2B, Sspon.02G0054340-1C, Sspon.03G0004140-3C, Sspon.04G0034520-1P,
Sspon.03G0007040-1A, Sspon.01G0036900-2C, Sspon.05G0006760-2B, Sspon.02G0001550-1A, Sspon.06G0008640-1T, Sspon.04G0013190-1T, Sspon.06G0016510-1A, Sspon.08G0011390-1P, Sspon.01G0028340-1A, Sspon.01G0031510-1P, Sspon.03G0005650-2B, Sspon.07G0011770-2C, Sspon.04G0012870-1A, Sspon.04G0008130-1P, Sspon.06G0016460-2B, Sspon.04G0019410-2B, Sspon.05G0010210-2B, Sspon.04G0026390-2D, Sspon.06G0010480-1T, Sspon.01G0042910-1B, Sspon.07G0007280-3C, Sspon.04G0016380-1A, Sspon.05G0024460-1B, Sspon.02G0022650-2D, Sspon.05G0023340-1B,
Sspon.02G0016450-2B, Sspon.03G0006820-2P, Sspon.01G0025530-1A, Sspon.02G0022680-1A, Sspon.05G0014220-2B, Sspon.02G0010140-1A, Sspon.01G0061670-1D, Sspon.08G0011770-3C, Sspon.06G0008640-3C, Sspon.06G0011000-2B, Sspon.02G0016460-1A, Sspon.01G0031990-2D, Sspon.07G0003830-1A, Sspon.03G0031200-2C, Sspon.04G0027180-1B, Sspon.03G0008260-1T, Sspon.02G0015500-1P, Sspon.03G0025030-1A, Sspon.07G0003320-2C, Sspon.05G0010240-2B, Sspon.03G0008260-2T, Sspon.08G0002570-2B, Sspon.07G0026880-3D, Sspon.07G0003660-1A, Sspon.02G0015040-1P,
Sspon.06G0022520-2C, Sspon.03G0007020-2B, Sspon.02G0021710-1A, Sspon.04G0001910-3C, Sspon.02G0048180-1T, Sspon.08G0002610-1A, Sspon.04G0005860-1A, Sspon.04G0011130-2P, Sspon.07G0030430-1C, Sspon.05G0006760-2P, Sspon.02G0006420-3C, Sspon.01G0031480-2B, Sspon.04G0012650-1T, Sspon.06G0017340-1T, Sspon.01G0025770-2C, Sspon.02G0022640-2C, Sspon.01G0007350-2B, Sspon.02G0035580-1B, Sspon.04G0005860-2B, Sspon.06G0008640-2B, Sspon.02G0008700-1A, Sspon.01G0009370-1P, Sspon.06G0008620-2B, Sspon.06G0008620-3C, Sspon.02G0010070-1A,
Sspon.02G0021800-1A, Sspon.04G0026390-1P, Sspon.02G0006950-4D, Sspon.06G0008700-2C, Sspon.01G0047130-2C, Sspon.04G0003030-2B, Sspon.08G0006680-2B, Sspon.05G0030350-1B, Sspon.02G0022670-3C, Sspon.08G0010110-1A, Sspon.07G0031190-1C, Sspon.05G0019740-1A, Sspon.02G0007430-3C, Sspon.01G0023770-3C, Sspon.01G0007360-1A, Sspon.08G0002570-1A, Sspon.08G0022720-1B, Sspon.05G0024460-2C, Sspon.06G0029970-2D, Sspon.08G0006740-2C, Sspon.07G0009780-1P, Sspon.03G0029430-2D, Sspon.02G0021780-4P, Sspon.01G0053330-1C, Sspon.07G0004820-3C,
Sspon.03G0007190-3C, Sspon.01G0030950-3D, Sspon.01G0025770-1A, Sspon.02G0021800-2C, Sspon.02G0005440-1A, Sspon.08G0002580-2T, Sspon.02G0057840-1D, Sspon.02G0007400-1T, Sspon.02G0058110-1D, Sspon.05G0019310-1A, Sspon.01G0013020-3C, Sspon.04G0003050-1A, Sspon.03G0041610-1C, Sspon.03G0031200-3D, Sspon.05G0010240-3D, Sspon.07G0003790-2D, Sspon.07G0007280-1A, Sspon.06G0017340-2B, Sspon.01G0017680-1P, Sspon.01G0015290-2B, Sspon.01G0049770-2D, Sspon.02G0006420-2B, Sspon.02G0039550-2C, Sspon.02G0015500-3P, Sspon.08G0009350-1A,
Sspon.01G0049690-1B, Sspon.01G0006090-1P, Sspon.07G0003690-2B, Sspon.05G0002280-1P, Sspon.06G0008160-1A, Sspon.06G0010480-1A, Sspon.01G0036900-2P, Sspon.08G0021450-2D, Sspon.02G0007400-3D, Sspon.07G0003690-1A, Sspon.02G0015480-2B, Sspon.04G0001910-1P, Sspon.07G0005120-2B, Sspon.06G0029970-1C, Sspon.03G0018520-1A, Sspon.07G0004220-1A, Sspon.08G0000540-4D, Sspon.01G0006090-3D, Sspon.04G0010060-4D, Sspon.02G0055950-1D, Sspon.03G0020300-2D, Sspon.08G0006680-1A, Sspon.03G0006820-4D, Sspon.02G0039550-1B, Sspon.05G0003530-2C

Identifier: 50.2
Parent bin: Enzyme classification
Child terms with annotated genes: Enzyme classification > EC_2 transferases > EC_2.1 transferase transferring one-carbon group (161); Enzyme classification > EC_2 transferases > EC_2.2 transferase transferring aldehyde or ketonic group (4); Enzyme classification > EC_2 transferases > EC_2.3 acyltransferase (278); Enzyme classification > EC_2 transferases > EC_2.4 glycosyltransferase (705); Enzyme classification > EC_2 transferases > EC_2.5 transferase transferring alkyl or aryl group, other than methyl group (28); Enzyme classification > EC_2 transferases > EC_2.6 transferase transferring nitrogenous group (12); Enzyme classification > EC_2 transferases > EC_2.7 transferase transferring phosphorus-containing group (1388); Enzyme classification > EC_2 transferases > EC_2.8 transferase transferring sulfur-containing group (48)
